EMBL GEMs Bartonella bovis 91 4: Inorganic Ion Transport and Metabolism
Organism: Bartonella bovis 91 4
22 reactions and 11 genes.
The model file names no subsystems; reactions are grouped by the subsystem or pathway that their identifiers have in BiGG, VMH, KEGG or MetaCyc, so a group may be only a fragment of its pathway.

- Calcium [cytosol] + Sodium [periplasm] ⇌ Sodium [cytosol] + Calcium [periplasm]. Calcium / sodium antiporter (1:1), no gene assigned.
- H+ [cytosol] + 2 Chloride [periplasm] → 2 Chloride [cytosol] + H+ [periplasm]. Chloride transport out via proton antiport (2:1) (periplasm), no gene assigned.
- Co2+ [cytosol] + H+ [periplasm] → H+ [cytosol] + Co2+ [periplasm]. Cobalt (Co+2) transport out via proton antiport (periplasm), encoded by WP_010701461.1.
- Cu2+ [periplasm] → Cu2+ [cytosol]. Copper transport in via permease (no H+), no gene assigned.
- ATP [cytosol] + H2O [cytosol] + Fe3+ [periplasm] → ADP [cytosol] + Fe3+ [cytosol] + H+ [cytosol] + Phosphate [cytosol]. Iron (III) transport via ABC system (periplasm to cytoplasm) (EC 3.6.3.30), no gene assigned.
- ATP [cytosol] + H2O [cytosol] + Fe-enterobactin [periplasm] → ADP [cytosol] + Fe-enterobactin [cytosol] + H+ [cytosol] + Phosphate [cytosol]. Fe-enterobactin transport via ABC system (periplasm) (EC 3.6.3.34), no gene assigned.
- FADH2 + 2 Fe-enterobactin → 2 Enterochelin + FAD + 2 Fe2+ + 2 H+ in the cytosol. Fe-enterobactin reduction (Fe(III)-unloading), no gene assigned.
- Fe2+ [cytosol] + H+ [periplasm] → H+ [cytosol] + Fe2+ [periplasm]. Iron (Fe+2) transport out via proton antiport (periplasm), encoded by WP_010701461.1.
- Enterochelin [periplasm] + H+ [periplasm] → H+ [cytosol] + Enterochelin [extracellular space]. Enterochelin transport (secretion periplasm), encoded by WP_010701343.1.
- ATP [cytosol] + H2O [cytosol] + Magnesium [periplasm] → ADP [cytosol] + H+ [cytosol] + Magnesium [cytosol] + Phosphate [cytosol]. Magnesium (Mg+2) ABC transporter (ubtake, periplasm) (EC 3.6.3.2), encoded by WP_010700870.1.
- Sodium [cytosol] + 2 H+ [periplasm] → 2 H+ [cytosol] + Sodium [periplasm]. Sodium proton antiporter (H:NA is 2) (periplasm), encoded by WP_010700907.1.
- Sodium [cytosol] + H+ [periplasm] → H+ [cytosol] + Sodium [periplasm]. Sodium transport out via proton antiport (cytoplasm to periplasm), encoded by WP_010701267.1.
- Ammonium [periplasm] ⇌ Ammonium [cytosol]. Ammonia reversible transport (periplasm), spontaneous (no gene).
- Nickel [cytosol] + H+ [periplasm] → H+ [cytosol] + Nickel [periplasm]. Nickle (Ni+2) transport out via proton antiport (periplasm), encoded by WP_010701461.1.
- H+ [periplasm] + Nitrite [periplasm] ⇌ H+ [cytosol] + Nitrite [cytosol]. Nitrite transport in via proton symport, reversible (periplasm), no gene assigned.
- H+ [periplasm] + Sulfate [periplasm] → H+ [cytosol] + Sulfate [cytosol]. Sulfate transport in via proton symport (periplasm to cytoplasm), no gene assigned.
- H+ [periplasm] + Potassium [periplasm] → H+ [cytosol] + Potassium [cytosol]. Potassium transport in via proton symport (periplasm), encoded by WP_010701069.1 or (WP_010701069.1 and WP_010701434.1).
- Potassium [cytosol] + H+ [periplasm] → H+ [cytosol] + Potassium [periplasm]. Potassium transport out via proton antiport (periplasm), encoded by WP_010701267.1.
- Mn2+ [cytosol] + H+ [periplasm] → H+ [cytosol] + Mn2+ [periplasm]. Manganese (Mn+2) transport out via proton antiport (periplasm), encoded by WP_010701461.1.
- ATP [cytosol] + H2O [cytosol] + Mn2+ [periplasm] → ADP [cytosol] + H+ [cytosol] + Mn2+ [cytosol] + Phosphate [cytosol]. Manganese Mn2 transport via ABC system periplasm (EC 3.6.3.35), encoded by WP_010700647.1 and WP_010700649.1 and WP_010700650.1 and WP_035464584.1.
- Zinc [cytosol] + H+ [periplasm] → H+ [cytosol] + Zinc [periplasm]. Zinc (Zn+2) transport out via proton antiport (periplasm), encoded by WP_010701461.1.
- Zinc [periplasm] → Zinc [cytosol]. Zinc transport in via permease (no H+), no gene assigned.